# Fatty acid biosynthesis - Hyperthermus butylicus
KEGG pathway hbu00061
Organism: Hyperthermus butylicus (Prokaryotes > Archaea > Thermoproteota > Hyperthermus)
Derived from the reference map by orthology, which does not show that the pathway is active here.
Class: Metabolism > Lipid metabolism

## Reactions
Acetoacetyl-[acp] <=> (3R)-3-Hydroxybutanoyl-[acyl-carrier protein]. (3R)-3-Hydroxybutanoyl-[acyl-carrier protein] + NADP+ <=> Acetoacetyl-[acp] + NADPH + H+ (R04533, EC 1.1.1.100). Catalysed by 3-oxoacyl-[acyl-carrier protein] reductase: Hbut_0291, Hbut_1375, Hbut_1555, Hbut_1627.
3-Oxohexanoyl-[acp] <=> (3R)-3-Hydroxyhexanoyl-[acyl-carrier protein]. (3R)-3-Hydroxyhexanoyl-[acyl-carrier protein] + NADP+ <=> 3-Oxohexanoyl-[acp] + NADPH + H+ (R04953, EC 1.1.1.100). Catalysed by 3-oxoacyl-[acyl-carrier protein] reductase: Hbut_0291, Hbut_1375, Hbut_1555, Hbut_1627.
3-Oxooctanoyl-[acp] <=> (3R)-3-Hydroxyoctanoyl-[acyl-carrier protein]. (3R)-3-Hydroxyoctanoyl-[acyl-carrier protein] + NADP+ <=> 3-Oxooctanoyl-[acp] + NADPH + H+ (R04536, EC 1.1.1.100). Catalysed by 3-oxoacyl-[acyl-carrier protein] reductase: Hbut_0291, Hbut_1375, Hbut_1555, Hbut_1627.
3-Oxodecanoyl-[acp] <=> (3R)-3-Hydroxydecanoyl-[acyl-carrier protein]. (3R)-3-Hydroxydecanoyl-[acyl-carrier protein] + NADP+ <=> 3-Oxodecanoyl-[acp] + NADPH (R04534, EC 1.1.1.100). Catalysed by 3-oxoacyl-[acyl-carrier protein] reductase: Hbut_0291, Hbut_1375, Hbut_1555, Hbut_1627.
3-Oxododecanoyl-[acp] <=> (3R)-3-Hydroxydodecanoyl-[acyl-carrier protein]. (3R)-3-Hydroxydodecanoyl-[acyl-carrier protein] + NADP+ <=> 3-Oxododecanoyl-[acp] + NADPH + H+ (R04964, EC 1.1.1.100). Catalysed by 3-oxoacyl-[acyl-carrier protein] reductase: Hbut_0291, Hbut_1375, Hbut_1555, Hbut_1627.
3-Oxotetradecanoyl-[acp] <=> (3R)-3-Hydroxytetradecanoyl-[acyl-carrier protein]. (3R)-3-Hydroxytetradecanoyl-[acyl-carrier protein] + NADP+ <=> 3-Oxotetradecanoyl-[acp] + NADPH + H+ (R04566, EC 1.1.1.100). Catalysed by 3-oxoacyl-[acyl-carrier protein] reductase: Hbut_0291, Hbut_1375, Hbut_1555, Hbut_1627.
3-Oxohexadecanoyl-[acp] <=> (3R)-3-Hydroxypalmitoyl-[acyl-carrier protein]. (3R)-3-Hydroxypalmitoyl-[acyl-carrier protein] + NADP+ <=> 3-Oxohexadecanoyl-[acp] + NADPH + H+ (R04543, EC 1.1.1.100). Catalysed by 3-oxoacyl-[acyl-carrier protein] reductase: Hbut_0291, Hbut_1375, Hbut_1555, Hbut_1627.
3-Oxoacyl-[acyl-carrier protein] <=> (3R)-3-Hydroxyacyl-[acyl-carrier protein]. (3R)-3-Hydroxyacyl-[acyl-carrier protein] + NADP+ <=> 3-Oxoacyl-[acyl-carrier protein] + NADPH + H+ (R02767, EC 1.1.1.100). Catalysed by 3-oxoacyl-[acyl-carrier protein] reductase: Hbut_0291, Hbut_1375, Hbut_1555, Hbut_1627.
3-Oxostearoyl-[acp] <=> (3R)-3-Hydroxyoctadecanoyl-[acyl-carrier protein]. 3-Oxostearoyl-[acp] + NADPH + H+ <=> (3R)-3-Hydroxyoctadecanoyl-[acyl-carrier protein] + NADP+ (R07763, EC 1.1.1.100). Catalysed by 3-oxoacyl-[acyl-carrier protein] reductase: Hbut_0291, Hbut_1375, Hbut_1555, Hbut_1627.
